DUMP biosynthesis in Neogale vison

Class: Pyrimidine metabolism. Proteins placed by automatic annotation (unreviewed entries).

Sub-pathway: dUMP from dCTP (dUTP route)
Step 2 of 2: dUTP diphosphatase (EC 3.6.1.23). Genes: ENSNVIG00000019693.1 (A0A8C7BZ35)
  dUTP + H2O = dUMP + diphosphate + H(+) [RHEA:10248]
